A/V-type ATP synthase in Tetragenococcus halophilus NBRC 12172

Genome GCF_000283615.1 (Bacilli); 7 of 8 orthologous groups present.

- NtpA, Archaeal/vacuolar-type H+-ATPase catalytic subunit A/Vma1 (COG1155; EC 7.1.2.2): TEH_RS01420 (WP_014123688.1, 592 aa)
  ATP + H2O + 4 H(+)(in) = ADP + phosphate + 5 H(+)(out)
- NtpB, Archaeal/vacuolar-type H+-ATPase subunit B/Vma2 (COG1156; EC 7.1.2.2): TEH_RS01425 (WP_014123689.1, 465 aa)
  ATP + H2O + 4 H(+)(in) = ADP + phosphate + 5 H(+)(out)
- NtpI, Archaeal/vacuolar-type H+-ATPase subunit I/STV1 (COG1269; EC 7.1.2.2): TEH_RS01395 (WP_014123683.1, 659 aa)
  ATP + H2O + 4 H(+)(in) = ADP + phosphate + 5 H(+)(out)
- NtpE, Archaeal/vacuolar-type H+-ATPase subunit E/Vma4 (COG1390; EC 7.1.2.2): TEH_RS01405 (WP_014123685.1, 198 aa)
  ATP + H2O + 4 H(+)(in) = ADP + phosphate + 5 H(+)(out)
- NtpD, Archaeal/vacuolar-type H+-ATPase subunit D/Vma8 (COG1394; EC 7.1.2.2): TEH_RS01430 (WP_014123690.1, 212 aa)
  ATP + H2O + 4 H(+)(in) = ADP + phosphate + 5 H(+)(out)
- NtpF, Archaeal/vacuolar-type H+-ATPase subunit F/Vma7 (COG1436; EC 7.1.2.2): TEH_RS01415 (WP_014123687.1, 105 aa)
  ATP + H2O + 4 H(+)(in) = ADP + phosphate + 5 H(+)(out)
- NtpC, Archaeal/vacuolar-type H+-ATPase subunit C/Vma6 (COG1527; EC 7.1.2.2): TEH_RS01410 (WP_014123686.1, 333 aa)
  ATP + H2O + 4 H(+)(in) = ADP + phosphate + 5 H(+)(out)
Not found in this genome: NtpH (COG2811)
